Beta oxidation of octanoyl-CoA to hexanoyl-CoA

Organism: Danio rerio
Source: Reactome R-DRE-77348; GO: fatty acid beta-oxidation (GO:0006635)

Inferred computationally, by protein orthology, from the curated human pathway; names of forms and residue numbers follow that pathway's proteins.

Parent pathway: mitochondrial fatty acid beta-oxidation of saturated fatty acids

Steps in order:

Step 1: Octanoyl-CoA+FAD => trans-Oct-2-enoyl-CoA+FADH2
Octanoyl-CoA + H+ + FAD => FADH2 + trans-Oct-2-enoyl-CoA
Takes place in: mitochondrial matrix
Catalysed by: ACADM tetramer, acyl-CoA dehydrogenase activity (EC 1.3.99.3)
Where:
  ACADM tetramer = complex of 4 ACADM
Evidence (PubMed): 13295225, 3597357
Follows, from another pathway: 3-oxodecanoyl-CoA + CoA => octanoyl-CoA + acetyl-CoA (in Beta oxidation of decanoyl-CoA to octanoyl-CoA-CoA)
Followed by: step 2
Leads on, in another pathway, to: Reducing equivalents from beta-oxidation of fatty acids transfer to ETF (in Respiratory electron transport)

Step 2: (2E)-octenoyl-CoA + H2O => (3S)-hydroxyoctanoyl-CoA
trans-Oct-2-enoyl-CoA + H2O => (S)-Hydroxyoctanoyl-CoA
Takes place in: mitochondrial matrix
Catalysed by: ECHS1 hexamer, enoyl-CoA hydratase activity (active unit: ECHS1) (EC 4.2.1.17)
Where:
  (S)-Hydroxyoctanoyl-CoA = (S)-3-hydroxyoctanoyl-CoA(4-)
  ECHS1 hexamer = complex of 6 ECHS1
Evidence (PubMed): 13295248
Followed by: step 3

Step 3: (S)-Hydroxyoctanoyl-CoA+NAD => 3-Oxooctanoyl-CoA+NADH+H
(S)-Hydroxyoctanoyl-CoA + NAD => H+ + NADH + 3-Oxooctanoyl-CoA
Takes place in: mitochondrial matrix
Catalysed by: HADH dimer, (3S)-3-hydroxyacyl-CoA dehydrogenase (NAD+) activity (EC 1.1.1.35)
Where:
  HADH dimer = complex of 2 HADH
Evidence (PubMed): 8687463
Followed by: step 4
Leads on, in another pathway, to: NADH enters the respiratory chain at Complex I (in Respiratory electron transport)

Step 4: 3-oxooctanoyl-CoA + CoA => hexanoyl-CoA + acetyl-CoA
CoA + 3-Oxooctanoyl-CoA => HX-CoA + Ac-CoA
Takes place in: mitochondrial matrix
Catalysed by: Trifunctional Protein, acetyl-CoA C-acyltransferase activity (EC 2.3.1.16)
Where:
  CoA = coenzyme A(4-)
  HX-CoA = hexanoyl-CoA(4-)
  Ac-CoA = acetyl-CoA(4-)
  Trifunctional Protein = complex of 2 HADHB, 2 hadhab
Evidence (PubMed): 1550553
Leads on, in another pathway, to: Hexanoyl-CoA+FAD => trans-Hex-2-enoyl-CoA+FADH2 (in Beta oxidation of hexanoyl-CoA to butanoyl-CoA)

Participating genes (5): acadm, echs1, hadh, hadhab, hadhb